Vesicle trafficking > post-Golgi trafficking > target membrane fusion > membrane fusion complexes > Qbc-type SNARE components > SNAP25-group component
Oryza sativa ssp. japonica, MapMan bin assignment (PLAZA 5.0)

Identifier: 22.3.5.1.3.1
Parent bin: Vesicle trafficking > post-Golgi trafficking > target membrane fusion > membrane fusion complexes > Qbc-type SNARE components

Genes assigned to this bin (3):
- LOC4329226 (SNAP25 homologous protein SNAP32-like)
- LOC4329538 (SNAP25 homologous protein SNAP33)
- LOC4332038 (SNAP25 homologous protein SNAP32-like)
